Organism: Novosphingobium guangzhouense. Proteins placed by automatic annotation (unreviewed entries).

Sub-pathway: L-seryl-tRNA(Sec) from L-serine and tRNA(Sec)
Step 1 of 1: serine--tRNA ligase (EC 6.1.1.11). Genes: serS (A8V01_08115, A0A2K2FW65)
  tRNA(Ser) + L-serine + ATP = L-seryl-tRNA(Ser) + AMP + diphosphate + H(+) [RHEA:12292]
  tRNA(Sec) + L-serine + ATP = L-seryl-tRNA(Sec) + AMP + diphosphate + H(+) [RHEA:42580]

Pathway: selenocysteinyl-tRNA(Sec) biosynthesis (aminoacyl-trna biosynthesis) in Novosphingobium guangzhouense.
